Pathway: Tyrosine metabolism - Methylomonas montana
KEGG pathway mmot00350
Organism: Methylomonas montana (Prokaryotes > Bacteria > other Gammaproteobacteria > Methylomonas)
Projected from a reference pathway through KEGG orthologs, so not all of it need apply to this organism.
Class: Metabolism > Amino acid metabolism

Reactions
L-Tyrosine <=> 3-(4-Hydroxyphenyl)pyruvate. L-Tyrosine + 2-Oxoglutarate <=> 3-(4-Hydroxyphenyl)pyruvate + L-Glutamate (R00734, EC 2.6.1.1, 2.6.1.9). Catalysed by aspartate aminotransferase: QZJ86_10705; histidinol-phosphate aminotransferase: hisC (QZJ86_02360), hisC (QZJ86_11990).
Tyramine => 4-Hydroxyphenylacetaldehyde. Tyramine + H2O + Oxygen <=> 4-Hydroxyphenylacetaldehyde + Ammonia + Hydrogen peroxide (R02382, EC 1.4.3.4). Catalysed by monoamine oxidase: QZJ86_15940.
3-(4-Hydroxyphenyl)pyruvate <=> 2-Hydroxy-3-(4-hydroxyphenyl)propenoate (R03342, EC 5.3.2.1). Catalysed by phenylpyruvate tautomerase: QZJ86_02680.
Dopamine => 3,4-Dihydroxyphenylacetaldehyde. Dopamine + H2O + Oxygen <=> 3,4-Dihydroxyphenylacetaldehyde + Ammonia + Hydrogen peroxide (R04300, EC 1.4.3.4). Catalysed by monoamine oxidase: QZJ86_15940.
3-Methoxytyramine => 3-Methoxy-4-hydroxyphenylacetaldehyde. 3-Methoxytyramine + H2O + Oxygen <=> 3-Methoxy-4-hydroxyphenylacetaldehyde + Hydrogen peroxide + Ammonia (R04890, EC 1.4.3.4). Catalysed by monoamine oxidase: QZJ86_15940.
L-Noradrenaline => 3,4-Dihydroxymandelaldehyde. L-Noradrenaline + H2O + Oxygen <=> 3,4-Dihydroxymandelaldehyde + Ammonia + Hydrogen peroxide (R02532, EC 1.4.3.4). Catalysed by monoamine oxidase: QZJ86_15940.
L-Normetanephrine => 3-Methoxy-4-hydroxyphenylglycolaldehyde. L-Normetanephrine + H2O + Oxygen <=> 3-Methoxy-4-hydroxyphenylglycolaldehyde + Ammonia + Hydrogen peroxide (R04893, EC 1.4.3.4). Catalysed by monoamine oxidase: QZJ86_15940.
L-Adrenaline => 3,4-Dihydroxymandelaldehyde. L-Adrenaline + H2O + Oxygen <=> 3,4-Dihydroxymandelaldehyde + Methylamine + Hydrogen peroxide (R02919, EC 1.4.3.4). Catalysed by monoamine oxidase: QZJ86_15940.
L-Metanephrine => 3-Methoxy-4-hydroxyphenylglycolaldehyde. L-Metanephrine + H2O + Oxygen <=> 3-Methoxy-4-hydroxyphenylglycolaldehyde + Hydrogen peroxide + Methylamine (R04894, EC 1.4.3.4). Catalysed by monoamine oxidase: QZJ86_15940.
3,4-Dihydroxyphenylethyleneglycol <=> 3,4-Dihydroxymandelaldehyde. 3,4-Dihydroxyphenylethyleneglycol + NAD+ <=> 3,4-Dihydroxymandelaldehyde + NADH + H+ (R04880, EC 1.1.1.1). Catalysed by alcohol dehydrogenase, propanol-preferring: QZJ86_19135.
